Vitamins and Cofactor Biosynthesis in Aquiflexum balticum DSM 16537
Subsystem of EMBL GEMs Aquiflexum balticum DSM 16537, a genome-scale metabolic model of Aquiflexum balticum DSM 16537. It holds 3 reactions and 3 genes.
The model file names no subsystems; reactions are grouped by the subsystem or pathway that their identifiers have in BiGG, VMH, KEGG or MetaCyc, so a group may be only a fragment of its pathway.

reaction | equation | compartment | EC | gene rule | PMID
Acyl Carrier Protein Synthase | CoA + H2O -> 2 H+ + Pantetheine 4'-phosphate + Adenosine 3',5'-bisphosphate | cytosol | 3.6.1.- | WP_084122881.1 | -
Oxygen Independent coproporphyrinogen-III oxidase | 2 S-Adenosyl-L-methionine + Coproporphyrinogen III + 2 NADPH + 2 Ferredoxin (oxidized form 4:2) -> 2 CO2 + 2 5'-Deoxyadenosine + 2 H+ + 2 L-Methionine + 2 NADP+ + Protoporphyrinogen IX + 2 Ferredoxin (reduced form 4:2) | cytosol | - | WP_084119140.1 | -
Phosphopantothenate-cysteine ligase | D-4'-Phosphopantothenate + CTP + L-Cysteine -> N-((R)-4-Phosphopantothenoyl)-L-cysteine + CDP + H+ + Phosphate | cytosol | 6.3.2.5 | WP_084120384.1 | -